Organism: Rattus norvegicus (translated from human by orthology)

Regulation collected from pathway and interaction resources:
1. Rxra activates [this gene product] [HINT, HPRD, Lit-BM-17, SIGNOR, SPIKE, SignaLink3; PMID 19422879, 1331778, 15604093, 11117530, 1314167, 10976919, 16189514, 10845098, 23331499]
2. A0A0G2QBZ5 activates [this gene product] [HPRD, SIGNOR, SPIKE, SignaLink3; PMID 1331778, 10976919, 16189514, 10721822, 23331499]
3. Nr2f2 (COUP transcription factor 2) activates [this gene product] [SPIKE, SignaLink3; PMID 7479078, 23331499, 7750494]
4. A0A8I6A7Z0 activates [this gene product] [SIGNOR, SignaLink3; PMID 15650024, 23331499]
5. A6KCU0 activates [this gene product] [SIGNOR, SignaLink3; PMID 15650024, 23331499]
6. Cdk7 acts on [this gene product] [HPRD, PhosphoPoint, SPIKE; PMID 15249124, 16189514]
7. Nr0b2 (Nuclear receptor subfamily 0 group B member 2) activates [this gene product] [SignaLink3; PMID 11368516, 23331499]
8. Rara activates [this gene product] [SIGNOR, SignaLink3; PMID 15650024, 23331499]
9. Rxrg (Retinoic acid receptor RXR-gamma) activates [this gene product] [HPRD, SignaLink3; PMID 8127707, 23331499]
10. Akt1 (RAC-alpha serine/threonine-protein kinase) activates [this gene product] [NetworKIN, Wang; PMID 17570479]
11. Csnk2a1 (Casein kinase II subunit alpha) acts on [this gene product] [phosphoELM; PMID 7739517]
12. Trim24 acts on [this gene product] [HPRD, PhosphoPoint; PMID 9115274]
13. Trip11 activates [this gene product] [SIGNOR; PMID 9256431]
14. A0A0G2JSI8 induces transcription of [this gene product] [DoRothEA-A, DoRothEA-reviews, HTRIdb, DoRothEA confidence A; PMID 17721441, 20610535]
15. Esrra (Steroid hormone receptor ERR1) induces transcription of [this gene product] [ExTRI, GEREDB, NTNU.Curated; PMID 9824153]
16. Foxp3 regulates transcription of [this gene product] [HTRIdb; PMID 20554955]
17. Med1 induces transcription of [this gene product] [GOA; PMID 16314496]
18. Nr0b2 (Nuclear receptor subfamily 0 group B member 2) represses transcription of [this gene product] [SIGNOR; PMID 11368516]
19. Binding partners, no direction known: A0A8I6APA0 [HINT, HPRD, LMPID, Lit-BM-17; PMID 10379889, 11435616, 15140878, 9804773, 9849963, 15249124, 11078741, 9192902, 9482670, 11117530]; A6IXV7 [HuRI, IntAct; PMID 21516116, 32296183]; A6JL20 [BioGRID, HINT; PMID 15130509, 10379889, 21868449, 9626662]; A6KI36 [HINT, HPRD, Lit-BM-17, SPIKE; PMID 10567404, 10681503, 10866662, 11158331, 17145710]; Atp2a1 [KEGG]; Bmp4 [KEGG]; Cops2 [HINT, HPRD, Lit-BM-17, MPPI, SPIKE; PMID 10207062, 10877839, 16189514]; Fus [HPRD, SPIKE; PMID 9440806, 16713569]; Grip1 [HINT, Lit-BM-17; PMID 10379889, 9849963]; Itgb3bp [HINT, Lit-BM-17; PMID 10490654, 11713274]; Med1 [HINT, HPRD, InnateDB, Lit-BM-17, SPIKE; PMID 10037764, 10733574, 10891484, 16799563, 18391015, 21868449, 9653119, 11117530]; Med21 [HPRD, Lit-BM-17, SPIKE; PMID 15249124, 10198638, 16189514]; Mef2a [HPRD, SPIKE; PMID 12371907, 16189514]; Ncor1 [BioGRID, HINT, HPRD, Lit-BM-17; PMID 15131262, 17242407, 7566114, 9804773, 9849963, 15604093, 11889044]; Ncor2 [Cui2007, HINT, HPRD, Lit-BM-17, SPIKE, Wang; PMID 16219912, 7566127, 9415406, 17242407, 11259580]; Notch1 [KEGG]; Plb1 [KEGG]; Tdg [HPRD, SPIKE; PMID 12874288, 16189514]; Wnt4 [KEGG]

Target: Thra
Identifier: P63059
Protein name: Thyroid hormone receptor alpha